A KEGG organism pathway
Organism: Kordia sp. SMS9 (Prokaryotes > Bacteria > Bacteroidota > Kordia)
Derived from the reference map by orthology, which does not show that the pathway is active here.

Reactions
- D-Glucose 1-phosphate => dTDP-glucose. dTTP + D-Glucose 1-phosphate <=> Diphosphate + dTDP-glucose (R02328, EC 2.7.7.24). Catalysed by glucose-1-phosphate thymidylyltransferase: glmU (KORDIASMS9_01266), rfbA (KORDIASMS9_01176).
- dTDP-glucose => dTDP-4-oxo-6-deoxy-D-glucose. dTDP-glucose <=> dTDP-4-oxo-6-deoxy-D-glucose + H2O (R06513, EC 4.2.1.46). Catalysed by dTDP-glucose 4,6-dehydratase: rfbB (KORDIASMS9_01175), arnA (KORDIASMS9_01207).

The pathway described above: Acarbose and validamycin biosynthesis - Kordia sp. SMS9
KEGG pathway kos00525
Class: Metabolism > Biosynthesis of other secondary metabolites
